A KEGG organism pathway
Organism: Nitrobacter winogradskyi (Prokaryotes > Bacteria > Alphaproteobacteria > Nitrobacter)
The steps and any description are KEGG's general ones. This genome's genes are matched to them by orthology.

[Reaction sequence 1]
1. D-Glucose 1-phosphate => dTDP-glucose. dTTP + D-Glucose 1-phosphate <=> Diphosphate + dTDP-glucose (R02328, EC 2.7.7.24). Catalysed by glucose-1-phosphate thymidylyltransferase: Nwi_0545.
2. dTDP-glucose => dTDP-4-oxo-6-deoxy-D-glucose. dTDP-glucose <=> dTDP-4-oxo-6-deoxy-D-glucose + H2O (R06513, EC 4.2.1.46). Catalysed by dTDP-glucose 4,6-dehydratase: Nwi_0544.
3. dTDP-4-oxo-6-deoxy-D-glucose <=> dTDP-4-dehydro-beta-L-rhamnose (R06514, EC 5.1.3.13). Catalysed by dTDP-4-dehydrorhamnose 3,5-epimerase: Nwi_0546.
4. dTDP-4-dehydro-beta-L-rhamnose => dTDP-L-rhamnose. dTDP-L-rhamnose + NADP+ <=> dTDP-4-dehydro-beta-L-rhamnose + NADPH + H+ (R02777, EC 1.1.1.133). Catalysed by dTDP-4-dehydrorhamnose reductase: Nwi_0547.

[Further reactions]
- D-Glucose 1-phosphate <=> D-Glucose 6-phosphate (R08639, EC 5.4.2.2). Catalysed by phosphomannomutase / phosphoglucomutase: Nwi_0361.
- 1D-myo-Inositol 3-phosphate => myo-Inositol. 1D-myo-Inositol 3-phosphate + H2O <=> myo-Inositol + Orthophosphate (R01187, EC 3.1.3.25). Catalysed by myo-inositol-1(or 4)-monophosphatase: Nwi_2559, Nwi_2740.
- D-Glucose => D-Glucose 6-phosphate. ATP + D-Glucose <=> ADP + D-Glucose 6-phosphate (R00299, EC 2.7.1.2). Catalysed by glucokinase: Nwi_1025.

[Compounds on the reference map, across all species]
D-Glucose; D-Glucose 6-phosphate; D-Glucose 1-phosphate; myo-Inositol; Streptomycin; dTDP-4-dehydro-beta-L-rhamnose; 2,4,6/3,5-Pentahydroxycyclohexanone; dTDP-glucose; Streptidine 6-phosphate; Streptomycin 6-phosphate; 1-Amino-1-deoxy-scyllo-inositol; Dihydrostreptomycin 6-phosphate; 1-Amino-1-deoxy-scyllo-inositol 4-phosphate; 1-Guanidino-1-deoxy-scyllo-inositol 4-phosphate; 1D-1-Guanidino-3-amino-1,3-dideoxy-scyllo-inositol; dTDP-L-rhamnose; dTDP-L-dihydrostreptose; 1D-myo-Inositol 3-phosphate; 1-Guanidino-1-deoxy-scyllo-inositol; 1D-1-Guanidino-1-deoxy-3-dehydro-scyllo-inositol; O-(1->4)-alpha-L-Dihydrostreptosyl-streptidine 6-phosphate; NDP-N-methyl-L-glucosamine; N1-Amidinostreptamine 6-phosphate; dTDP-4-oxo-6-deoxy-D-glucose

This pathway is Streptomycin biosynthesis - Nitrobacter winogradskyi.
KEGG pathway nwi00521
Class: Metabolism > Biosynthesis of other secondary metabolites

Streptomycin is an aminocyclitol-aminoglycoside antibiotic produced by Streptomyces griseus. Streptomycin consists of aminocyclitol (streptidine), 6-deoxyhexose (streptose), and N-methyl-L-glucosamine moieties, which are formed by independent biosynthetic pathways. All of the moieties are derived from D-glucose. The streptidine moiety is synthesized via myo-inositol, which is then oxidized at C-1 and transaminated to give scyllo-inosamine. After phosphorylation, the compound is transamidinated by arginine. The same procedure is repeated at the C-3 position. The streptose moiety is made from D-glucose via a dTDP-glucose pathway. The exact biosynthetic route for the N-methyl-L-glucosamine moiety is unknown, though the biosynthetic gene cluster have been proposed.

[Modules complete in this genome]
- dTDP-L-Rha biosynthesis, Glc-1P => dTDP-L-Rha (M00793)

[Related pathways]
- Polyketide sugar unit biosynthesis
